Organism: Mus musculus (translated from human by orthology)

Regulation collected from pathway and interaction resources:
Signalling regulators without a cited paper, each activates [this gene product]: Nfkb1, Rela [Wang]
Ar (Androgen receptor) regulates transcription of [this gene product] [HTRIdb; PMID 20610535]

Target: Cuzd1
Identifier: P70412
Protein name: CUB and zona pellucida-like domain-containing protein 1